ADP-L-glycero-beta-D-manno-heptose biosynthesis in Gluconacetobacter diazotrophicus PA1 5

Class: Nucleotide-sugar biosynthesis. Proteins placed by automatic annotation (unreviewed entries).

Sub-pathway: ADP-L-glycero-beta-D-manno-heptose from D-glycero-beta-D-manno-heptose 7-phosphate
Step 4 of 4: ADP-glyceromanno-heptose 6-epimerase (EC 5.1.3.20). Genes: hldD (GDI0928, A9HBX9)
  ADP-D-glycero-beta-D-manno-heptose = ADP-L-glycero-beta-D-manno-heptose [RHEA:17577]
